L-kynurenine degradation in Thermaurantimonas aggregans

Class: Amino-acid degradation. Proteins placed by automatic annotation (unreviewed entries).

Sub-pathway: L-alanine and anthranilate from L-kynurenine
Step 1 of 1: kynureninase (EC 3.7.1.3). Genes: kynU (JCM31826_19910, A0A401XNB9)
  L-kynurenine + H2O = anthranilate + L-alanine + H(+) [RHEA:16813]
  3-hydroxy-L-kynurenine + H2O = 3-hydroxyanthranilate + L-alanine + H(+) [RHEA:25143]
